# Lysine degradation - Calonectris borealis (Cory's shearwater)
KEGG pathway cbor00310
Organism: Calonectris borealis (Cory's shearwater) (Eukaryotes > Animals > Birds > other Neoaves)
The steps and any description are KEGG's general ones. This genome's genes are matched to them by orthology.
Only part of this genome's gene assignments is listed here.
Class: Metabolism > Amino acid metabolism

[Lysine degradation, lysine => saccharopine => acetoacetyl-CoA (module M00032, complete in this genome)]
(1) L-Lysine => N6-(L-1,3-Dicarboxypropyl)-L-lysine. N6-(L-1,3-Dicarboxypropyl)-L-lysine + NADP+ + H2O <=> L-Lysine + 2-Oxoglutarate + NADPH + H+ (R00716, EC 1.5.1.8). Catalysed by alpha-aminoadipic semialdehyde synthase: AASS (142080820).
(2) N6-(L-1,3-Dicarboxypropyl)-L-lysine <=> L-2-Aminoadipate 6-semialdehyde. N6-(L-1,3-Dicarboxypropyl)-L-lysine + NAD+ + H2O <=> L-Glutamate + L-2-Aminoadipate 6-semialdehyde + NADH + H+ (R02313, EC 1.5.1.9). Catalysed by alpha-aminoadipic semialdehyde synthase: AASS.
(3) L-2-Aminoadipate 6-semialdehyde => L-2-Aminoadipate. L-2-Aminoadipate 6-semialdehyde + NAD+ + H2O <=> L-2-Aminoadipate + NADH + H+ (R03102, EC 1.2.1.31). Catalysed by aldehyde dehydrogenase family 7 member A1: ALDH7A1 (142075890). Alternatively: L-2-Aminoadipate 6-semialdehyde + NADP+ + H2O <=> L-2-Aminoadipate + NADPH + H+ (R03103, EC 1.2.1.31). Catalysed by aldehyde dehydrogenase family 7 member A1: ALDH7A1.
(4) L-2-Aminoadipate <=> 2-Oxoadipate. L-2-Aminoadipate + 2-Oxoglutarate <=> 2-Oxoadipate + L-Glutamate (R01939, EC 2.6.1.39). Catalysed by kynurenine/2-aminoadipate aminotransferase: AADAT (142081944).
(5) 2-Oxoadipate + Enzyme N6-(lipoyl)lysine => [Dihydrolipoyllysine-residue succinyltransferase] S-glutaryldihydrolipoyllysine. 2-Oxoadipate + Enzyme N6-(lipoyl)lysine <=> [Dihydrolipoyllysine-residue succinyltransferase] S-glutaryldihydrolipoyllysine + CO2 (R01940, EC 1.2.4.-). Catalysed by 2-oxoadipate dehydrogenase E1 component: DHTKD1 (142079383). Alternatively: 2-Oxoadipate + Thiamin diphosphate <=> 4-Carboxy-1-hydroxybutyryl-ThPP + CO2 (R13166, EC 1.2.4.-). Catalysed by 2-oxoadipate dehydrogenase E1 component: DHTKD1. Then: 4-Carboxy-1-hydroxybutyryl-ThPP + Enzyme N6-(lipoyl)lysine <=> [Dihydrolipoyllysine-residue succinyltransferase] S-glutaryldihydrolipoyllysine + Thiamin diphosphate (R13167, EC 1.2.4.-). Catalysed by 2-oxoadipate dehydrogenase E1 component: DHTKD1.
(6) [Dihydrolipoyllysine-residue succinyltransferase] S-glutaryldihydrolipoyllysine => Glutaryl-CoA. Glutaryl-CoA + Enzyme N6-(dihydrolipoyl)lysine <=> CoA + [Dihydrolipoyllysine-residue succinyltransferase] S-glutaryldihydrolipoyllysine (R02571, EC 2.3.1.61). Catalysed by 2-oxoglutarate dehydrogenase E2 component (dihydrolipoamide succinyltransferase): DLST (142082867).
Alternative to steps 5-6: 2-Oxoadipate => Glutaryl-CoA. 2-Oxoadipate + CoA + NAD+ <=> Glutaryl-CoA + CO2 + NADH + H+ (R01933, EC 1.2.1.-). Catalysed by dihydrolipoyl dehydrogenase: DLD (142080405); 2-oxoglutarate dehydrogenase E2 component (dihydrolipoamide succinyltransferase): DLST; 2-oxoadipate dehydrogenase E1 component: DHTKD1.
(7) New starting compound: Enzyme N6-(dihydrolipoyl)lysine => Enzyme N6-(lipoyl)lysine. Enzyme N6-(dihydrolipoyl)lysine + NAD+ <=> Enzyme N6-(lipoyl)lysine + NADH + H+ (R07618, EC 1.8.1.4). Catalysed by dihydrolipoyl dehydrogenase: DLD.
(8) From the product of step 6: Glutaryl-CoA => Crotonoyl-CoA. Glutaryl-CoA + Electron-transferring flavoprotein <=> Crotonoyl-CoA + Reduced electron-transferring flavoprotein + CO2 (R02488, EC 1.3.8.6). Catalysed by glutaryl-CoA dehydrogenase: GCDH (142073908).
(9) Crotonoyl-CoA => (S)-3-Hydroxybutanoyl-CoA. (S)-3-Hydroxybutanoyl-CoA <=> Crotonoyl-CoA + H2O (R03026, EC 4.2.1.17). Catalysed by enoyl-CoA hydratase: ECHS1 (142084015); enoyl-CoA hydratase / 3-hydroxyacyl-CoA dehydrogenase / 3,2-trans-enoyl-CoA isomerase: EHHADH (142085716); enoyl-CoA hydratase / long-chain 3-hydroxyacyl-CoA dehydrogenase: HADHA (142080011).
(10) (S)-3-Hydroxybutanoyl-CoA <=> Acetoacetyl-CoA. (S)-3-Hydroxybutanoyl-CoA + NAD+ <=> Acetoacetyl-CoA + NADH + H+ (R01975, EC 1.1.1.35). Catalysed by 3-hydroxyacyl-CoA dehydrogenase: HADH (142082083); enoyl-CoA hydratase / 3-hydroxyacyl-CoA dehydrogenase / 3,2-trans-enoyl-CoA isomerase: EHHADH.

[Further reactions]
Acetoacetyl-CoA => Acetyl-CoA. 2 Acetyl-CoA <=> CoA + Acetoacetyl-CoA (R00238, EC 2.3.1.9). Catalysed by acetyl-CoA C-acetyltransferase: ACAT1 (142077829), ACAT2 (142080580).
L-Pipecolate => (S)-2,3,4,5-Tetrahydropyridine-2-carboxylate. L-Pipecolate + Oxygen <=> (S)-2,3,4,5-Tetrahydropyridine-2-carboxylate + Hydrogen peroxide (R02204, EC 1.5.3.7). Catalysed by sarcosine oxidase / L-pipecolate oxidase: PIPOX (142090562).
Protein lysine => Procollagen 5-hydroxy-L-lysine. Protein lysine + 2-Oxoglutarate + Oxygen <=> Procollagen 5-hydroxy-L-lysine + Succinate + CO2 (R03376, EC 1.14.11.4). Catalysed by procollagen-lysine,2-oxoglutarate 5-dioxygenase 1: PLOD1 (142092452); procollagen-lysine,2-oxoglutarate 5-dioxygenase 2: PLOD2 (142085868).
Procollagen 5-hydroxy-L-lysine => 5-(D-Galactosyloxy)-L-lysine-procollagen. UDP-alpha-D-galactose + Procollagen 5-hydroxy-L-lysine <=> UDP + 5-(D-Galactosyloxy)-L-lysine-procollagen (R03380, EC 2.4.1.50). Catalysed by collagen beta-1,O-galactosyltransferase: COLGALT1 (142073915), COLGALT2 (142085177).
L-Hydroxylysine => 5-Phosphooxy-L-lysine. GTP + L-Hydroxylysine <=> GDP + 5-Phosphooxy-L-lysine (R03378, EC 2.7.1.81). Catalysed by hydroxylysine kinase: HYKK (142086822).
5-Phosphooxy-L-lysine => L-2-Aminoadipate 6-semialdehyde. 5-Phosphooxy-L-lysine + H2O <=> L-2-Aminoadipate 6-semialdehyde + Ammonia + Orthophosphate (R10270, EC 4.2.3.134). Catalysed by 5-phosphonooxy-L-lysine phospho-lyase: 142088865.
Protein lysine => Protein N6-methyl-L-lysine. Protein lysine + S-Adenosyl-L-methionine <=> Protein N6-methyl-L-lysine + S-Adenosyl-L-homocysteine (R03875, EC 2.1.1.354, 2.1.1.355, 2.1.1.356, 2.1.1.357, 2.1.1.359, 2.1.1.360, 2.1.1.361, 2.1.1.364, 2.1.1.367, 2.1.1.370, 2.1.1.371, 2.1.1.60). Catalysed by [histone H3]-lysine9 N-methyltransferase (ecotropic virus integration site 1 protein): MECOM (142085460); [histone H3]-lysine4 N-trimethyltransferase ASH1L: ASH1L (142094126); [histone H3]-lysine4 N-trimethyltransferase MLL1: KMT2A (142092598); [histone H3]-lysine4 N-trimethyltransferase MLL2: KMT2D (142073672); [histone H3]-lysine4 N-trimethyltransferase MLL3: KMT2C (142079631); [histone H3]-lysine4 N-trimethyltransferase MLL5: KMT2E (142080249); [histone H3]-lysine9 N-trimethyltransferase SUV39H: SUV39H1 (142074281), SUV39H2 (142079600); [histone H3]-lysine9 N-trimethyltransferase EHMT: EHMT2 (142074110), EHMT1 (142091349); [histone H3]-lysine4 N-trimethyltransferase SETD1: SETD1B (142090193); [histone H3]-lysine36 N-trimethyltransferase: SETD2 (142079698); [histone H3]-lysine36 N-dimethyltransferase NSD2: NSD2 (142081674); [histone H3]-lysine4 N-dimethyltransferase / [histone H3]-lysine27 N-dimethyltransferase: NSD3 (142093564); [histone H3]-lysine4/36 N-trimethyltransferase SMYD: SMYD3 (142080710), SMYD2 (142080887), SMYD1 (142082395); [histone H3]-lysine79 N-trimethyltransferase: DOT1L (142093976); [histone H4]-lysine20 N-methyltransferase SETD8: KMT5A (142090231); [histone H3]-lysine27 N-trimethyltransferase EZH2: EZH2 (142079178); [histone H3]-lysine4 N-methyltransferase: SETD7 (142082196); [histone H3]-lysine9 N-trimethyltransferase PRDM2: PRDM2 (142092507); [histone H3]-lysine36 N-dimethyltransferase SETMAR: 142086078; [histone H3]-lysine36 N-dimethyltransferase NSD1: NSD1 (142088717); [histone H3]-lysine27 N-trimethyltransferase EZH1: EZH1 (142092020); [histone H3]-lysine9 N-trimethyltransferase SETDB2: SETDB2 (142077679); calmodulin-lysine N-methyltransferase: CAMKMT (142080831); [histone H4]-lysine20 N-methyltransferase PRDM6: PRDM6 (142075324); [histone H3]-lysine9 N-methyltransferase: PRDM16 (142092325).
Protein N6-methyl-L-lysine => Protein N6,N6-dimethyl-L-lysine. S-Adenosyl-L-methionine + Protein N6-methyl-L-lysine <=> S-Adenosyl-L-homocysteine + Protein N6,N6-dimethyl-L-lysine (R04866, EC 2.1.1.354, 2.1.1.355, 2.1.1.356, 2.1.1.357, 2.1.1.359, 2.1.1.360, 2.1.1.362, 2.1.1.370, 2.1.1.371, 2.1.1.60). Catalysed by [histone H3]-lysine4 N-trimethyltransferase ASH1L: ASH1L; [histone H3]-lysine4 N-trimethyltransferase MLL1: KMT2A; [histone H3]-lysine4 N-trimethyltransferase MLL2: KMT2D; [histone H3]-lysine4 N-trimethyltransferase MLL3: KMT2C; [histone H3]-lysine4 N-trimethyltransferase MLL5: KMT2E; [histone H3]-lysine9 N-trimethyltransferase SUV39H: SUV39H1, SUV39H2; [histone H3]-lysine9 N-trimethyltransferase EHMT: EHMT2, EHMT1; [histone H3]-lysine4 N-trimethyltransferase SETD1: SETD1B; [histone H3]-lysine36 N-trimethyltransferase: SETD2; [histone H3]-lysine36 N-dimethyltransferase NSD2: NSD2; [histone H3]-lysine4 N-dimethyltransferase / [histone H3]-lysine27 N-dimethyltransferase: NSD3; [histone H3]-lysine4/36 N-trimethyltransferase SMYD: SMYD3, SMYD2, SMYD1; [histone H3]-lysine79 N-trimethyltransferase: DOT1L; [histone H4]-N-methyl-L-lysine20 N-methyltransferase: 142074276, KMT5B (142088036); [histone H3]-lysine27 N-trimethyltransferase EZH2: EZH2; [histone H3]-lysine9 N-trimethyltransferase PRDM2: PRDM2; [histone H3]-lysine36 N-dimethyltransferase SETMAR: 142086078; [histone H3]-lysine36 N-dimethyltransferase NSD1: NSD1; [histone H3]-lysine27 N-trimethyltransferase EZH1: EZH1; [histone H3]-lysine9 N-trimethyltransferase SETDB2: SETDB2; calmodulin-lysine N-methyltransferase: CAMKMT.
Protein N6,N6-dimethyl-L-lysine => Protein N6,N6,N6-trimethyl-L-lysine. S-Adenosyl-L-methionine + Protein N6,N6-dimethyl-L-lysine <=> S-Adenosyl-L-homocysteine + Protein N6,N6,N6-trimethyl-L-lysine (R04867, EC 2.1.1.354, 2.1.1.355, 2.1.1.356, 2.1.1.359, 2.1.1.360, 2.1.1.366, 2.1.1.60). Catalysed by [histone H3]-lysine4 N-trimethyltransferase ASH1L: ASH1L; [histone H3]-lysine4 N-trimethyltransferase MLL1: KMT2A; [histone H3]-lysine4 N-trimethyltransferase MLL2: KMT2D; [histone H3]-lysine4 N-trimethyltransferase MLL3: KMT2C; [histone H3]-lysine4 N-trimethyltransferase MLL5: KMT2E; [histone H3]-lysine9 N-trimethyltransferase SUV39H: SUV39H1, SUV39H2; [histone H3]-lysine9 N-trimethyltransferase EHMT: EHMT2, EHMT1; [histone H3]-N6,N6-dimethyl-lysine9 N-methyltransferase: SETDB1 (142094306); [histone H3]-lysine4 N-trimethyltransferase SETD1: SETD1B; [histone H3]-lysine36 N-trimethyltransferase: SETD2; [histone H3]-lysine36 N-dimethyltransferase NSD2: NSD2; [histone H3]-lysine4 N-dimethyltransferase / [histone H3]-lysine27 N-dimethyltransferase: NSD3; [histone H3]-lysine4/36 N-trimethyltransferase SMYD: SMYD3, SMYD2, SMYD1; [histone H3]-lysine79 N-trimethyltransferase: DOT1L; [histone H3]-lysine27 N-trimethyltransferase EZH2: EZH2; [histone H3]-lysine9 N-trimethyltransferase PRDM2: PRDM2; [histone H3]-lysine36 N-dimethyltransferase NSD1: NSD1; [histone H3]-lysine27 N-trimethyltransferase EZH1: EZH1; [histone H3]-lysine9 N-trimethyltransferase SETDB2: SETDB2; calmodulin-lysine N-methyltransferase: CAMKMT.
N6,N6,N6-Trimethyl-L-lysine => (3S)-3-Hydroxy-N6,N6,N6-trimethyl-L-lysine. N6,N6,N6-Trimethyl-L-lysine + 2-Oxoglutarate + Oxygen <=> (3S)-3-Hydroxy-N6,N6,N6-trimethyl-L-lysine + Succinate + CO2 (R03451, EC 1.14.11.8). Catalysed by trimethyllysine dioxygenase: TMLHE (142087857).
4-Trimethylammoniobutanal => 4-Trimethylammoniobutanoate. 4-Trimethylammoniobutanal + NAD+ + H2O <=> 4-Trimethylammoniobutanoate + NADH + H+ (R03283, EC 1.2.1.3, 1.2.1.47). Catalysed by aldehyde dehydrogenase (NAD+): 142074302, 142076685, ALDH2 (142090160), ALDH3A2 (142090513); aldehyde dehydrogenase family 9 member A1: ALDH9A1 (142085125); aldehyde dehydrogenase family 7 member A1: ALDH7A1.
4-Trimethylammoniobutanoate => Carnitine. 4-Trimethylammoniobutanoate + 2-Oxoglutarate + Oxygen <=> Carnitine + Succinate + CO2 (R02397, EC 1.14.11.1). Catalysed by gamma-butyrobetaine dioxygenase: BBOX1 (142088201).

[Modules complete in this genome]
Lysine degradation, lysine => saccharopine => acetoacetyl-CoA (M00032)
